A KEGG organism pathway
Organism: Mycolicibacterium fallax (Prokaryotes > Bacteria > Actinomycetota > Mycolicibacterium)
Projected from a reference pathway through KEGG orthologs, so not all of it need apply to this organism.

## Reaction sequence 1
Step 1: Pyruvate => (S)-2-Acetolactate. (S)-2-Acetolactate + CO2 <=> 2 Pyruvate (R00226, EC 2.2.1.6). Catalysed by acetolactate synthase I/II/III large subunit: ilvB (MFAL_01980), ilvX (MFAL_33810); acetolactate synthase I/III small subunit: ilvH (MFAL_01990).
Step 2: (S)-2-Acetolactate <=> 3-Hydroxy-3-methyl-2-oxobutanoic acid (R05071, EC 1.1.1.86). Catalysed by ketol-acid reductoisomerase: ilvC (MFAL_02000).
Step 3: 3-Hydroxy-3-methyl-2-oxobutanoic acid <=> (R)-2,3-Dihydroxy-3-methylbutanoate. (R)-2,3-Dihydroxy-3-methylbutanoate + NADP+ <=> 3-Hydroxy-3-methyl-2-oxobutanoic acid + NADPH + H+ (R04440, EC 1.1.1.86). Catalysed by ketol-acid reductoisomerase: ilvC.
  Alternative to steps 2-3: (S)-2-Acetolactate => (R)-2,3-Dihydroxy-3-methylbutanoate. (R)-2,3-Dihydroxy-3-methylbutanoate + NADP+ <=> (S)-2-Acetolactate + NADPH + H+ (R04439, EC 1.1.1.86). Catalysed by ketol-acid reductoisomerase: ilvC.
Step 4: (R)-2,3-Dihydroxy-3-methylbutanoate => 3-Methyl-2-oxobutanoic acid. (R)-2,3-Dihydroxy-3-methylbutanoate <=> 3-Methyl-2-oxobutanoic acid + H2O (R04441, EC 4.2.1.9). Catalysed by dihydroxy-acid dehydratase: ilvD (MFAL_25160).
Step 5: 3-Methyl-2-oxobutanoic acid => L-Valine. L-Valine + 2-Oxoglutarate <=> 3-Methyl-2-oxobutanoic acid + L-Glutamate (R01214, EC 2.6.1.42). Catalysed by branched-chain amino acid aminotransferase: ilvE (MFAL_12870).
Step 6: New starting compound: 2-Oxobutanoate => (S)-2-Aceto-2-hydroxybutanoate. Pyruvate + 2-Oxobutanoate <=> (S)-2-Aceto-2-hydroxybutanoate + CO2 (R08648, EC 2.2.1.6). Catalysed by acetolactate synthase I/II/III large subunit: ilvB, ilvX; acetolactate synthase I/III small subunit: ilvH.
Step 7: (S)-2-Aceto-2-hydroxybutanoate <=> (R)-3-Hydroxy-3-methyl-2-oxopentanoate (R05069, EC 1.1.1.86). Catalysed by ketol-acid reductoisomerase: ilvC.
Step 8: (R)-3-Hydroxy-3-methyl-2-oxopentanoate <=> (R)-2,3-Dihydroxy-3-methylpentanoate. (R)-2,3-Dihydroxy-3-methylpentanoate + NADP+ <=> (R)-3-Hydroxy-3-methyl-2-oxopentanoate + NADPH + H+ (R05068, EC 1.1.1.86). Catalysed by ketol-acid reductoisomerase: ilvC.
Step 9: (R)-2,3-Dihydroxy-3-methylpentanoate => (S)-3-Methyl-2-oxopentanoic acid. (R)-2,3-Dihydroxy-3-methylpentanoate <=> (S)-3-Methyl-2-oxopentanoic acid + H2O (R05070, EC 4.2.1.9). Catalysed by dihydroxy-acid dehydratase: ilvD.
Step 10: (S)-3-Methyl-2-oxopentanoic acid => L-Isoleucine. L-Isoleucine + 2-Oxoglutarate <=> (S)-3-Methyl-2-oxopentanoic acid + L-Glutamate (R02199, EC 2.6.1.42). Catalysed by branched-chain amino acid aminotransferase: ilvE.

## Reaction sequence 2
Step 1: 3-Methyl-2-oxobutanoic acid + Acetyl-CoA => alpha-Isopropylmalate. alpha-Isopropylmalate + CoA <=> Acetyl-CoA + 3-Methyl-2-oxobutanoic acid + H2O (R01213, EC 2.3.3.13). Catalysed by 2-isopropylmalate synthase: leuA (MFAL_29940).
Step 2: alpha-Isopropylmalate <=> (2R,3S)-3-Isopropylmalate. alpha-Isopropylmalate <=> 2-Isopropylmaleate + H2O (R03968, EC 4.2.1.33). Catalysed by 3-isopropylmalate/(R)-2-methylmalate dehydratase large subunit: leuC (MFAL_02150); 3-isopropylmalate/(R)-2-methylmalate dehydratase small subunit: leuD (MFAL_02160). Then: (2R,3S)-3-Isopropylmalate <=> 2-Isopropylmaleate + H2O (R04001, EC 4.2.1.33). Catalysed by 3-isopropylmalate/(R)-2-methylmalate dehydratase large subunit: leuC; 3-isopropylmalate/(R)-2-methylmalate dehydratase small subunit: leuD.
Step 3: (2R,3S)-3-Isopropylmalate => 4-Methyl-2-oxopentanoate. (2R,3S)-3-Isopropylmalate + NAD+ <=> (2S)-2-Isopropyl-3-oxosuccinate + NADH + H+ (R04426, EC 1.1.1.85). Catalysed by 3-isopropylmalate dehydrogenase: leuB (MFAL_02030). Then: 4-Methyl-2-oxopentanoate + CO2 <=> (2S)-2-Isopropyl-3-oxosuccinate (R01652). Non-enzymatic.

## Reaction sequence 3 (genes listed for only part of it)
Step 1: Pyruvate => (R)-2-Methylmalate. Reaction R07399. No gene is listed for this step.
Step 2: (R)-2-Methylmalate => 2-Methylmaleate. (R)-2-Methylmalate <=> 2-Methylmaleate + H2O (R03896, EC 4.2.1.35). Catalysed by 3-isopropylmalate/(R)-2-methylmalate dehydratase large subunit: leuC; 3-isopropylmalate/(R)-2-methylmalate dehydratase small subunit: leuD.
Step 3: 2-Methylmaleate => D-erythro-3-Methylmalate. 2-Methylmaleate + H2O <=> D-erythro-3-Methylmalate (R03898, EC 4.2.1.35). Catalysed by 3-isopropylmalate/(R)-2-methylmalate dehydratase large subunit: leuC; 3-isopropylmalate/(R)-2-methylmalate dehydratase small subunit: leuD.
Step 4: D-erythro-3-Methylmalate => 2-Oxobutanoate. 2-Oxobutanoate + CO2 + NADH + H+ <=> D-erythro-3-Methylmalate + NAD+ (R00994, EC 1.1.1.85). Catalysed by 3-isopropylmalate dehydrogenase: leuB.

## Further reactions
  L-Threonine => 2-Oxobutanoate. L-Threonine <=> 2-Oxobutanoate + Ammonia (R00996, EC 4.3.1.19). Catalysed by threonine dehydratase: ilvA (MFAL_06880).
  3-Methyl-2-oxobutanoic acid <=> L-Valine. L-Valine + Pyruvate <=> 3-Methyl-2-oxobutanoic acid + L-Alanine (R01215, EC 2.6.1.66). Catalysed by alanine-synthesizing transaminase: MFAL_23810.
  L-Leucine <=> 4-Methyl-2-oxopentanoate. L-Leucine + 2-Oxoglutarate <=> 4-Methyl-2-oxopentanoate + L-Glutamate (R01090, EC 2.6.1.42). Catalysed by branched-chain amino acid aminotransferase: ilvE.

## Compounds on the reference map, across all species
Pyruvate; Acetyl-CoA; 2-Oxobutanoate; L-Leucine; 3-Methyl-2-oxobutanoic acid; L-Valine; L-Threonine; 4-Methyl-2-oxopentanoate; L-Isoleucine; (S)-3-Methyl-2-oxopentanoic acid; 2-Methylmaleate; alpha-Isopropylmalate; (R)-2-Methylmalate; 2-Isopropylmaleate; 3-Hydroxy-3-methyl-2-oxobutanoic acid; (2S)-2-Isopropyl-3-oxosuccinate; (R)-2,3-Dihydroxy-3-methylbutanoate; (2R,3S)-3-Isopropylmalate; (S)-2-Aceto-2-hydroxybutanoate; (R)-2,3-Dihydroxy-3-methylpentanoate; (S)-2-Acetolactate; D-erythro-3-Methylmalate; (R)-3-Hydroxy-3-methyl-2-oxopentanoate

This pathway is Valine, leucine and isoleucine biosynthesis - Mycolicibacterium fallax.
KEGG pathway mfx00290
Class: Metabolism > Amino acid metabolism

## Modules complete in this genome
  Valine/isoleucine biosynthesis, pyruvate => valine / 2-oxobutanoate => isoleucine (M00019)
  Isoleucine biosynthesis, threonine => 2-oxobutanoate => isoleucine (M00570)
  Leucine biosynthesis, 2-oxoisovalerate => 2-oxoisocaproate (M00432)

## Related pathways
  Glycine, serine and threonine metabolism; Valine, leucine and isoleucine degradation; Pyruvate metabolism
